Organism: Musa acuminata
Source: MapMan bin assignment (PLAZA 5.0)

Genes assigned to this bin (1):
- Ma10_g00820

MapMan bin: RNA processing > organelle machinery > RNA modification > C-to-U RNA editing > PPR-type RNA editing factor activities > RNA editing factor (PGN)
Identifier: 16.11.3.3.4.64
Parent bin: RNA processing > organelle machinery > RNA modification > C-to-U RNA editing > PPR-type RNA editing factor activities
